Organism: Brassica oleracea
Source: MapMan bin assignment (PLAZA 5.0)

Nucleobase cation transporter (1):
BolC3t12711H

MapMan bin: Solute transport > carrier-mediated transport > APC superfamily > NCS-1 family
Identifier: 24.2.3.2
Parent bin: Solute transport > carrier-mediated transport > APC superfamily
Child terms with annotated genes: Solute transport > carrier-mediated transport > APC superfamily > NCS-1 family > nucleobase cation transporter (PLUTO) (1)
